# C5-Branched dibasic acid metabolism - Methanothermobacter tenebrarum
KEGG pathway mtee00660
Organism: Methanothermobacter tenebrarum (Prokaryotes > Archaea > Methanobacteriota > Methanothermobacter)
Projected from a reference pathway through KEGG orthologs, so not all of it need apply to this organism.
Class: Metabolism > Carbohydrate metabolism

Isoleucine biosynthesis, pyruvate => 2-oxobutanoate (module M00535, complete in this genome)
Step 1: Pyruvate => (R)-2-Methylmalate. Acetyl-CoA + Pyruvate + H2O <=> (R)-2-Methylmalate + CoA (R07399, EC 2.3.3.21). Catalysed by (R)-citramalate synthase: MTTB_07770.
Step 2: (R)-2-Methylmalate <=> 2-Methylmaleate. (R)-2-Methylmalate <=> 2-Methylmaleate + H2O (R03896, EC 4.2.1.35). Catalysed by 3-isopropylmalate/(R)-2-methylmalate dehydratase large subunit: MTTB_15750; 3-isopropylmalate/(R)-2-methylmalate dehydratase small subunit: MTTB_15760.
Step 3: 2-Methylmaleate <=> D-erythro-3-Methylmalate. 2-Methylmaleate + H2O <=> D-erythro-3-Methylmalate (R03898, EC 4.2.1.35). Catalysed by 3-isopropylmalate/(R)-2-methylmalate dehydratase large subunit: MTTB_15750; 3-isopropylmalate/(R)-2-methylmalate dehydratase small subunit: MTTB_15760.
Step 4: D-erythro-3-Methylmalate <=> 2-Oxobutanoate. 2-Oxobutanoate + CO2 + NADH + H+ <=> D-erythro-3-Methylmalate + NAD+ (R00994, EC 1.1.1.85). Catalysed by 3-isopropylmalate dehydrogenase: MTTB_15770.

Further reactions
Pyruvate => (S)-2-Acetolactate. (S)-2-Acetolactate + CO2 <=> 2 Pyruvate (R00226, EC 2.2.1.6). Catalysed by acetolactate synthase I/II/III large subunit: MTTB_00220, MTTB_12650; acetolactate synthase I/III small subunit: MTTB_00210.
Itaconate <=> Itaconyl-CoA. ATP + Itaconate + CoA <=> ADP + Orthophosphate + Itaconyl-CoA (R02404, EC 6.2.1.5). Catalysed by succinyl-CoA synthetase alpha subunit: MTTB_09970; succinyl-CoA synthetase beta subunit: MTTB_03860.

Modules complete in this genome
Isoleucine biosynthesis, pyruvate => 2-oxobutanoate (M00535)
